LPS core biosynthesis in Thermomonospora echinospora

Class: Bacterial outer membrane biogenesis. Proteins placed by automatic annotation (unreviewed entries).

Member: D-glycero-beta-D-manno-heptose 1-phosphate adenylyltransferase (EC 2.7.7.70). Genes: SAMN04489712_108136 (A0A1H6BYK4)
  D-glycero-beta-D-manno-heptose 1-phosphate + ATP + H(+) = ADP-D-glycero-beta-D-manno-heptose + diphosphate [RHEA:27465]
